# Lipoic acid metabolism - Candidatus Desulfofervidus auxilii
KEGG pathway daw00785
Organism: Candidatus Desulfofervidus auxilii (Prokaryotes > Bacteria > Thermodesulfobacteriota > Desulfofervidus)
Genes are placed on KEGG's reference pathway by orthology. The organism may not use every step.
Only part of this genome's gene assignments is listed here.
Class: Metabolism > Metabolism of cofactors and vitamins

## Reactions
- Enzyme N6-(dihydrolipoyl)lysine <=> Enzyme N6-(lipoyl)lysine. Enzyme N6-(dihydrolipoyl)lysine + NAD+ <=> Enzyme N6-(lipoyl)lysine + NADH + H+ (R07618, EC 1.8.1.4). Catalysed by dihydrolipoyl dehydrogenase: HS1_000325.
- Dihydrolipoylprotein <=> Lipoylprotein. Dihydrolipoylprotein + NAD+ <=> Lipoylprotein + NADH + H+ (R03815, EC 1.8.1.4). Catalysed by dihydrolipoyl dehydrogenase: HS1_000325.

## Other genes on the map
- HS1_000243: Glycine cleavage H-protein, subgroup [K02437]

## Modules complete in this genome
- Pyruvate oxidation, pyruvate => acetyl-CoA (M00307)
